Vesicle trafficking > endocytic trafficking > Retromer-mediated protein recycling
Brassica oleracea, MapMan bin assignment (PLAZA 5.0)

Identifier: 22.4.2
Parent bin: Vesicle trafficking > endocytic trafficking
Child terms with annotated genes: Vesicle trafficking > endocytic trafficking > Retromer-mediated protein recycling > Retromer complex (9); Vesicle trafficking > endocytic trafficking > Retromer-mediated protein recycling > regulatory factor (SNX1) (2); Vesicle trafficking > endocytic trafficking > Retromer-mediated protein recycling > regulatory factor (SNX2) (3); Vesicle trafficking > endocytic trafficking > Retromer-mediated protein recycling > BLOC-1 regulatory complex (2)

Vesicle trafficking > endocytic trafficking > Retromer-mediated protein recycling > Retromer complex (9):
BolC8t50272H, BolC2t09345H, BolC3t19499H, BolC7t40939H, BolC6t35427H, BolC6t40020H, BolC9t57225H, BolC2t07955H, BolC3t18970H

Vesicle trafficking > endocytic trafficking > Retromer-mediated protein recycling > regulatory factor (SNX1) (2):
- BolC2t06226H
- BolC9t59825H

Vesicle trafficking > endocytic trafficking > Retromer-mediated protein recycling > regulatory factor (SNX2) (3):
BolC3t12891H, BolC9t57887H, BolC9t59669H

Vesicle trafficking > endocytic trafficking > Retromer-mediated protein recycling > BLOC-1 regulatory complex (2):
BolC7t44529H, BolC3t14376H
